Organism: Schaalia georgiae F0490. Proteins placed by automatic annotation (unreviewed entries).

Member: glycerol-3-phosphate dehydrogenase [NAD(P)(+)] (EC 1.1.1.94); glycerol-3-phosphate dehydrogenase (NAD(+)) (EC 1.1.1.8). Genes: gpsA (HMPREF1317_1065, J0XBN3)
  sn-glycerol 3-phosphate + NAD(+) = dihydroxyacetone phosphate + NADH + H(+) [RHEA:11092]
  sn-glycerol 3-phosphate + NADP(+) = dihydroxyacetone phosphate + NADPH + H(+) [RHEA:11096]

Pathway: glycerophospholipid metabolism (membrane lipid metabolism) in Schaalia georgiae F0490.
